# Bacterial secretion system - Gemmatirosa kalamazoonensis
KEGG pathway gba03070
Organism: Gemmatirosa kalamazoonensis (Prokaryotes > Bacteria > Gemmatimonadota > Gemmatirosa)
Derived from the reference map by orthology, which does not show that the pathway is active here.
Class: Environmental Information Processing > Membrane transport

Gram-negative bacteria secrete a wide range of proteins whose functions include biogenesis of organelles, such as pilli and flagella, nutrient acquisition, virulence, and efflux of drugs and other toxins. Six distinct secretion systems have been shown to mediate protein export through the inner and outer membranes of Gram-negative bacteria. These pathways are highly conserved throughout the Gram-negative bacterial species. In Gram-positive bacteria, secreted proteins are commonly translocated across the single membrane by the Sec pathway or the two-arginine (Tat) pathway.

## Genes
* J421_0453: outer membrane efflux protein [K12340]
* J421_1320: outer membrane efflux protein [K12340]
* J421_1983: outer membrane efflux protein [K12340]
* J421_2015: outer membrane efflux protein [K12340]
* J421_2437: outer membrane efflux protein [K12340]
* J421_2904: outer membrane efflux protein [K12340]
* J421_4271: outer membrane efflux protein [K12340]
* J421_5488: outer membrane efflux protein [K12340]
* J421_6127: outer membrane efflux protein [K12340]
* J421_4404: type II and III secretion system protein [K02453]
* J421_4402: Type II secretion system F domain-containing protein [K02455]
* J421_6307: general secretion pathway protein G [K02456]
* J421_4409: hypothetical protein [K02459]
* J421_4408: hypothetical protein [K02460]
* J421_4403: type II secretion system protein E [K02454; EC 7.4.2.8]
* J421_3192: SecD export membrane protein [K03072]
* J421_3193: SecF protein [K03074]
* J421_2761: preprotein translocase, SecE subunit [K03073]
* J421_3307: preprotein translocase, SecG subunit [K03075]
* J421_2794: Protein translocase subunit SecY [K03076]
* J421_2568: preprotein translocase, YajC subunit [K03210]
* J421_1067: Membrane protein oxaA [K03217]
* J421_3566: Protein translocase subunit secA [K03070; EC 7.4.2.8]
* J421_3083: cell division transporter substrate-binding protein FtsY [K03110]
* J421_3827: Signal recognition 54 kDa protein [K03106; EC 3.6.5.4]
* J421_3539: Sec-independent protein translocase protein tatA/E-like protein [K03116]
* J421_3548: Sec-independent protein translocase, TatC subunit [K03118]
* J421_5460: type VI secretion system Vgr family protein [K11904]
* J421_5467: protein of unknown function DUF796 [K11903]
* J421_5500: ImcF domain protein [K11891]
* J421_5499: type IV / VI secretion system protein, DotU family [K11892]
* J421_5461: type VI secretion ATPase, ClpV1 family [K11907]
